# Purine metabolism - Pseudonocardia dioxanivorans
KEGG pathway pdx00230
Organism: Pseudonocardia dioxanivorans (Prokaryotes > Bacteria > Actinomycetota > Pseudonocardia)
Genes are placed on KEGG's reference pathway by orthology. The organism may not use every step.
Class: Metabolism > Nucleotide metabolism

## De novo purine biosynthesis, PRPP + glutamine => IMP (module M00048, complete in this genome)
1. 5-Phospho-alpha-D-ribose 1-diphosphate + L-Glutamine => 5-Phosphoribosylamine. 5-Phosphoribosylamine + Diphosphate + L-Glutamate <=> L-Glutamine + 5-Phospho-alpha-D-ribose 1-diphosphate + H2O (R01072, EC 2.4.2.14). Catalysed by amidophosphoribosyltransferase: Psed_0441.
2. 5-Phosphoribosylamine => 5'-Phosphoribosylglycinamide. ATP + 5-Phosphoribosylamine + Glycine <=> ADP + Orthophosphate + 5'-Phosphoribosylglycinamide (R04144, EC 6.3.4.13). Catalysed by phosphoribosylamine---glycine ligase: Psed_0420.
3. 5'-Phosphoribosylglycinamide => 5'-Phosphoribosyl-N-formylglycinamide. 10-Formyltetrahydrofolate + 5'-Phosphoribosylglycinamide <=> Tetrahydrofolate + 5'-Phosphoribosyl-N-formylglycinamide (R04325, EC 2.1.2.2). Catalysed by phosphoribosylglycinamide formyltransferase 1: Psed_5328. Alternatively: Formate + ATP + 5'-Phosphoribosylglycinamide <=> ADP + Orthophosphate + 5'-Phosphoribosyl-N-formylglycinamide (R06974, EC 6.3.1.21). Catalysed by phosphoribosylglycinamide formyltransferase 2: Psed_3413.
4. 5'-Phosphoribosyl-N-formylglycinamide => 2-(Formamido)-N1-(5'-phosphoribosyl)acetamidine. ATP + 5'-Phosphoribosyl-N-formylglycinamide + L-Glutamine + H2O <=> ADP + Orthophosphate + 2-(Formamido)-N1-(5'-phosphoribosyl)acetamidine + L-Glutamate (R04463, EC 6.3.5.3). Catalysed by phosphoribosylformylglycinamidine synthase subunit PurS: Psed_0432; phosphoribosylformylglycinamidine synthase subunit PurQ / glutaminase: Psed_0433; phosphoribosylformylglycinamidine synthase subunit PurL: Psed_0438.
5. 2-(Formamido)-N1-(5'-phosphoribosyl)acetamidine => Aminoimidazole ribotide. ATP + 2-(Formamido)-N1-(5'-phosphoribosyl)acetamidine <=> ADP + Orthophosphate + Aminoimidazole ribotide (R04208, EC 6.3.3.1). Catalysed by phosphoribosylformylglycinamidine cyclo-ligase: Psed_0442.
6. Aminoimidazole ribotide => 5-Carboxyamino-1-(5-phospho-D-ribosyl)imidazole. ATP + Aminoimidazole ribotide + HCO3- <=> ADP + Orthophosphate + 5-Carboxyamino-1-(5-phospho-D-ribosyl)imidazole (R07404, EC 6.3.4.18). Catalysed by 5-(carboxyamino)imidazole ribonucleotide synthase: Psed_5239.
7. 5-Carboxyamino-1-(5-phospho-D-ribosyl)imidazole <=> 1-(5-Phospho-D-ribosyl)-5-amino-4-imidazolecarboxylate (R07405, EC 5.4.99.18). Catalysed by 5-(carboxyamino)imidazole ribonucleotide mutase: Psed_5238.
8. 1-(5-Phospho-D-ribosyl)-5-amino-4-imidazolecarboxylate <=> 1-(5'-Phosphoribosyl)-5-amino-4-(N-succinocarboxamide)-imidazole. ATP + 1-(5-Phospho-D-ribosyl)-5-amino-4-imidazolecarboxylate + L-Aspartate <=> ADP + Orthophosphate + 1-(5'-Phosphoribosyl)-5-amino-4-(N-succinocarboxamide)-imidazole (R04591, EC 6.3.2.6). Catalysed by phosphoribosylaminoimidazole-succinocarboxamide synthase: Psed_0429.
9. 1-(5'-Phosphoribosyl)-5-amino-4-(N-succinocarboxamide)-imidazole <=> 1-(5'-Phosphoribosyl)-5-amino-4-imidazolecarboxamide. 1-(5'-Phosphoribosyl)-5-amino-4-(N-succinocarboxamide)-imidazole <=> Fumarate + 1-(5'-Phosphoribosyl)-5-amino-4-imidazolecarboxamide (R04559, EC 4.3.2.2). Catalysed by adenylosuccinate lyase: Psed_0428.
10. 1-(5'-Phosphoribosyl)-5-amino-4-imidazolecarboxamide => 1-(5'-Phosphoribosyl)-5-formamido-4-imidazolecarboxamide. 10-Formyltetrahydrofolate + 1-(5'-Phosphoribosyl)-5-amino-4-imidazolecarboxamide <=> Tetrahydrofolate + 1-(5'-Phosphoribosyl)-5-formamido-4-imidazolecarboxamide (R04560, EC 2.1.2.3). Catalysed by phosphoribosylaminoimidazolecarboxamide formyltransferase / IMP cyclohydrolase: Psed_1447, Psed_5327.
11. 1-(5'-Phosphoribosyl)-5-formamido-4-imidazolecarboxamide <=> IMP. IMP + H2O <=> 1-(5'-Phosphoribosyl)-5-formamido-4-imidazolecarboxamide (R01127, EC 3.5.4.10). Catalysed by phosphoribosylaminoimidazolecarboxamide formyltransferase / IMP cyclohydrolase: Psed_1447, Psed_5327.

## Guanine ribonucleotide biosynthesis, IMP => GDP,GTP (module M00050, complete in this genome)
1. IMP => Xanthosine 5'-phosphate. IMP + NAD+ + H2O <=> Xanthosine 5'-phosphate + NADH + H+ (R01130, EC 1.1.1.205). Catalysed by IMP dehydrogenase: Psed_5350, Psed_5351.
2. Xanthosine 5'-phosphate => GMP. ATP + Xanthosine 5'-phosphate + Ammonia <=> AMP + Diphosphate + GMP (R01230, EC 6.3.5.2). Catalysed by GMP synthase (glutamine-hydrolysing): Psed_5346. Alternatively: ATP + Xanthosine 5'-phosphate + L-Glutamine + H2O <=> AMP + Diphosphate + GMP + L-Glutamate (R01231, EC 6.3.5.2). Catalysed by GMP synthase (glutamine-hydrolysing): Psed_5346.
3. GMP <=> GDP. ATP + GMP <=> ADP + GDP (R00332, EC 2.7.4.8). Catalysed by guanylate kinase: Psed_1133, Psed_3520.
4. GDP <=> GTP. ATP + GDP <=> ADP + GTP (R00330, EC 2.7.4.6). Catalysed by nucleoside-diphosphate kinase: Psed_1977.

## Adenine ribonucleotide biosynthesis, IMP => ADP,ATP (module M00049, complete in this genome)
1. IMP => N6-(1,2-Dicarboxyethyl)-AMP. GTP + IMP + L-Aspartate <=> GDP + Orthophosphate + N6-(1,2-Dicarboxyethyl)-AMP (R01135, EC 6.3.4.4). Catalysed by adenylosuccinate synthase: Psed_6513.
2. N6-(1,2-Dicarboxyethyl)-AMP => AMP. N6-(1,2-Dicarboxyethyl)-AMP <=> Fumarate + AMP (R01083, EC 4.3.2.2). Catalysed by adenylosuccinate lyase: Psed_0428.
3. AMP <=> ADP. ATP + AMP <=> 2 ADP (R00127, EC 2.7.4.3). Catalysed by adenylate kinase: Psed_5408.
4. ADP <=> ATP. ATP + NDP <=> ADP + Nucleoside triphosphate (R00331, EC 2.7.4.6). Catalysed by nucleoside-diphosphate kinase: Psed_1977.

## Deoxyribonucleotide biosynthesis, ADP/GDP/CDP/UDP => dATP/dGTP/dCTP/dUTP (module M00053, complete in this genome)
1. ADP => dADP. dADP + Thioredoxin disulfide + H2O <=> Thioredoxin + ADP (R02017, EC 1.17.4.1). Catalysed by ribonucleoside-diphosphate reductase alpha chain: Psed_2125; ribonucleoside-diphosphate reductase beta chain: Psed_5452.
2. dADP <=> dATP. ATP + dADP <=> ADP + dATP (R01137, EC 2.7.4.6). Catalysed by nucleoside-diphosphate kinase: Psed_1977.
3. New starting compound: GDP => dGDP. dGDP + Thioredoxin disulfide + H2O <=> GDP + Thioredoxin (R02019, EC 1.17.4.1). Catalysed by ribonucleoside-diphosphate reductase alpha chain: Psed_2125; ribonucleoside-diphosphate reductase beta chain: Psed_5452.
4. dGDP <=> dGTP. ATP + dGDP <=> ADP + dGTP (R01857, EC 2.7.4.6). Catalysed by nucleoside-diphosphate kinase: Psed_1977.
5. New starting compound: CDP => dCDP. dCDP + Thioredoxin disulfide + H2O <=> Thioredoxin + CDP (R02024, EC 1.17.4.1). Catalysed by ribonucleoside-diphosphate reductase alpha chain: Psed_2125; ribonucleoside-diphosphate reductase beta chain: Psed_5452.
6. dCDP => dCTP. ATP + dCDP <=> ADP + dCTP (R02326, EC 2.7.4.6). Catalysed by nucleoside-diphosphate kinase: Psed_1977.
7. New starting compound: UDP => dUDP. dUDP + Thioredoxin disulfide + H2O <=> Thioredoxin + UDP (R02018, EC 1.17.4.1). Catalysed by ribonucleoside-diphosphate reductase alpha chain: Psed_2125; ribonucleoside-diphosphate reductase beta chain: Psed_5452.
8. dUDP => dUTP. ATP + dUDP <=> ADP + dUTP (R02331, EC 2.7.4.6). Catalysed by nucleoside-diphosphate kinase: Psed_1977.

## Purine degradation, xanthine => urea (module M00546, partly present)
1. Xanthine => Urate. Xanthine + NAD+ + H2O <=> Urate + NADH + H+ (R02103, EC 1.17.1.4). Catalysed by xanthine dehydrogenase YagR molybdenum-binding subunit: Psed_2360; xanthine dehydrogenase YagS FAD-binding subunit: Psed_2359.
2. Urate => 5-Hydroxyisourate. Urate + Oxygen + H2O <=> 5-Hydroxyisourate + Hydrogen peroxide (R02106, EC 1.7.3.3). Catalysed by urate oxidase: Psed_1766.
3. 5-Hydroxyisourate => 5-Hydroxy-2-oxo-4-ureido-2,5-dihydro-1H-imidazole-5-carboxylate. 5-Hydroxyisourate + H2O <=> 5-Hydroxy-2-oxo-4-ureido-2,5-dihydro-1H-imidazole-5-carboxylate (R06601, EC 3.5.2.17). Catalysed by 5-hydroxyisourate hydrolase: Psed_1767.
4. 5-Hydroxy-2-oxo-4-ureido-2,5-dihydro-1H-imidazole-5-carboxylate => (S)-Allantoin. 5-Hydroxy-2-oxo-4-ureido-2,5-dihydro-1H-imidazole-5-carboxylate <=> (S)-Allantoin + CO2 (R06604, EC 4.1.1.97). Catalysed by 2-oxo-4-hydroxy-4-carboxy-5-ureidoimidazoline decarboxylase: Psed_1768.
5. (S)-Allantoin <=> Allantoate. (S)-Allantoin + H2O <=> Allantoate (R02425, EC 3.5.2.5). Catalysed by allantoinase: Psed_1758, Psed_4201.
6. Allantoate <=> Urea. Allantoate + H2O <=> (S)-Ureidoglycolate + Urea (R02422, EC 3.5.3.4). Catalysed by allantoicase: Psed_1757.

## Adenine ribonucleotide degradation, AMP => Urate (module M00958, partly present)
1. AMP => IMP. Reaction R00181. No gene is listed for this step.
2. IMP => Inosine. IMP + H2O <=> Inosine + Orthophosphate (R01126, EC 3.1.3.5). Catalysed by 5'/3'-nucleotidase: Psed_6152.
3. From the substrate of step 1: AMP => Adenosine. AMP + H2O <=> Adenosine + Orthophosphate (R00183, EC 3.1.3.5). Catalysed by 5'/3'-nucleotidase: Psed_6152.
4. Adenosine => Inosine. Adenosine + H2O <=> Inosine + Ammonia (R01560, EC 3.5.4.4). Catalysed by adenosine deaminase: Psed_2468, Psed_5296; purine-nucleoside/S-methyl-5'-thioadenosine phosphorylase / adenosine deaminase: Psed_2810.
5. Inosine <=> Hypoxanthine. Inosine + Orthophosphate <=> Hypoxanthine + alpha-D-Ribose 1-phosphate (R01863, EC 2.4.2.1). Catalysed by purine-nucleoside phosphorylase: Psed_5287; purine-nucleoside/S-methyl-5'-thioadenosine phosphorylase / adenosine deaminase: Psed_2810.
6. Hypoxanthine => Xanthine. Hypoxanthine + NAD+ + H2O <=> Xanthine + NADH + H+ (R01768, EC 1.17.1.4). Catalysed by xanthine dehydrogenase YagR molybdenum-binding subunit: Psed_2360; xanthine dehydrogenase YagS FAD-binding subunit: Psed_2359.
7. Xanthine => Urate. Reaction R02103 (Psed_2360, Psed_2359), as in step 1 of module M00546.

## Guanine ribonucleotide degradation, GMP => Urate (module M00959, partly present)
1. GMP => Guanosine. GMP + H2O <=> Guanosine + Orthophosphate (R01227, EC 3.1.3.5). Catalysed by 5'/3'-nucleotidase: Psed_6152.
2. Guanosine <=> Guanine. Guanosine + Orthophosphate <=> Guanine + alpha-D-Ribose 1-phosphate (R02147, EC 2.4.2.1). Catalysed by purine-nucleoside phosphorylase: Psed_5287; purine-nucleoside/S-methyl-5'-thioadenosine phosphorylase / adenosine deaminase: Psed_2810.
3. Guanine => Xanthine. Reaction R01676. No gene is listed for this step.
4. Xanthine => Urate. Reaction R02103 (Psed_2360, Psed_2359), as in step 1 of module M00546.

## Further reactions
  D-Ribose 5-phosphate => 5-Phospho-alpha-D-ribose 1-diphosphate. ATP + D-Ribose 5-phosphate <=> AMP + 5-Phospho-alpha-D-ribose 1-diphosphate (R01049, EC 2.7.6.1). Catalysed by ribose-phosphate pyrophosphokinase: Psed_0875, Psed_2166.
  1-(5'-Phosphoribosyl)-5-amino-4-imidazolecarboxamide <=> 5-Amino-4-imidazolecarboxyamide. 1-(5'-Phosphoribosyl)-5-amino-4-imidazolecarboxamide + Diphosphate <=> 5-Amino-4-imidazolecarboxyamide + 5-Phospho-alpha-D-ribose 1-diphosphate (R04378, EC 2.4.2.7). Catalysed by adenine phosphoribosyltransferase: Psed_3579.
  Adenine => Hypoxanthine. Adenine + H2O <=> Hypoxanthine + Ammonia (R01244, EC 3.5.4.2). Catalysed by adenine deaminase: Psed_0702.
  Hypoxanthine => IMP. IMP + Diphosphate <=> Hypoxanthine + 5-Phospho-alpha-D-ribose 1-diphosphate (R01132, EC 2.4.2.8). Catalysed by hypoxanthine phosphoribosyltransferase: Psed_6129.
  Adenine <=> Deoxyadenosine. Deoxyadenosine + Orthophosphate <=> Adenine + 2-Deoxy-D-ribose 1-phosphate (R02557, EC 2.4.2.1). Catalysed by purine-nucleoside phosphorylase: Psed_5287.
  dAMP <=> dADP. ATP + dAMP <=> ADP + dADP (R01547, EC 2.7.4.3). Catalysed by adenylate kinase: Psed_5408.
  dAMP <=> Deoxyadenosine. dAMP + H2O <=> Deoxyadenosine + Orthophosphate (R02088, EC 3.1.3.5). Catalysed by 5'/3'-nucleotidase: Psed_6152.
  Deoxyadenosine => Deoxyinosine. Deoxyadenosine + H2O <=> Deoxyinosine + Ammonia (R02556, EC 3.5.4.4). Catalysed by adenosine deaminase: Psed_2468, Psed_5296.
  Deoxyinosine <=> Hypoxanthine. Deoxyinosine + Orthophosphate <=> Hypoxanthine + 2-Deoxy-D-ribose 1-phosphate (R02748, EC 2.4.2.1). Catalysed by purine-nucleoside phosphorylase: Psed_5287.
  AMP <=> Adenine. AMP + Diphosphate <=> Adenine + 5-Phospho-alpha-D-ribose 1-diphosphate (R00190, EC 2.4.2.7). Catalysed by adenine phosphoribosyltransferase: Psed_3579.
  Adenosine <=> AMP. ATP + Adenosine <=> ADP + AMP (R00185, EC 2.7.1.20). Catalysed by adenosine kinase: Psed_2099, Psed_4554.
  Adenosine <=> Adenine. Adenosine + Orthophosphate <=> Adenine + alpha-D-Ribose 1-phosphate (R01561, EC 2.4.2.1). Catalysed by purine-nucleoside phosphorylase: Psed_5287; purine-nucleoside/S-methyl-5'-thioadenosine phosphorylase / adenosine deaminase: Psed_2810.
  Xanthine => Xanthosine 5'-phosphate. Xanthosine 5'-phosphate + Diphosphate <=> Xanthine + 5-Phospho-alpha-D-ribose 1-diphosphate (R02142, EC 2.4.2.8). Catalysed by hypoxanthine phosphoribosyltransferase: Psed_6129.
  Xanthosine 5'-phosphate => Xanthosine. Xanthosine 5'-phosphate + H2O <=> Xanthosine + Orthophosphate (R02719, EC 3.1.3.5). Catalysed by 5'/3'-nucleotidase: Psed_6152.
  Xanthosine <=> Xanthine. Xanthosine + Orthophosphate <=> Xanthine + alpha-D-Ribose 1-phosphate (R02297, EC 2.4.2.1). Catalysed by purine-nucleoside phosphorylase: Psed_5287.
  Urea => HCO3- + Ammonia. Urea + 2 H2O <=> HCO3- + 2 Ammonia (R13420, EC 3.5.1.5). Catalysed by urease subunit alpha: Psed_6517; urease subunit beta: Psed_6516; urease subunit gamma: Psed_6515.
  Carbamoyl phosphate => HCO3- + Ammonia. ATP + Ammonia + HCO3- <=> ADP + Carbamoyl phosphate + H2O (R00150, EC 2.7.2.2). Catalysed by carbamate kinase: Psed_6240, Psed_6281.
  ADP => P1,P4-Bis(5'-adenosyl)tetraphosphate. ADP + ATP <=> Orthophosphate + P1,P4-Bis(5'-adenosyl)tetraphosphate (R00126, EC 2.7.7.53). Catalysed by ATP adenylyltransferase: Psed_3612.
  ATP => 3',5'-Cyclic AMP. ATP <=> 3',5'-Cyclic AMP + Diphosphate (R00089, EC 4.6.1.1). Catalysed by adenylate cyclase: Psed_3392.
  3',5'-Cyclic AMP => AMP. 3',5'-Cyclic AMP + H2O <=> AMP (R00191, EC 3.1.4.53). Catalysed by 3',5'-cyclic-AMP phosphodiesterase: Psed_0920.
  GMP => IMP. IMP + Ammonia + NADP+ <=> GMP + NADPH + H+ (R01134, EC 1.7.1.7). Catalysed by GMP reductase: Psed_0954.
  Guanine => GMP. GMP + Diphosphate <=> Guanine + 5-Phospho-alpha-D-ribose 1-diphosphate (R01229, EC 2.4.2.8). Catalysed by hypoxanthine phosphoribosyltransferase: Psed_6129.
  dGTP => dGMP. dGTP + H2O <=> dGMP + Diphosphate (R01855, EC 3.6.1.-). Catalysed by XTP/dITP diphosphohydrolase: Psed_1520.
  dGMP <=> Deoxyguanosine. dGMP + H2O <=> Deoxyguanosine + Orthophosphate (R01968, EC 3.1.3.5). Catalysed by 5'/3'-nucleotidase: Psed_6152.
  dGMP <=> dGDP. ATP + dGMP <=> ADP + dGDP (R02090, EC 2.7.4.8). Catalysed by guanylate kinase: Psed_1133, Psed_3520.
  N6-Succino-2-amino-2'-deoxyadenylate => dZMP. N6-Succino-2-amino-2'-deoxyadenylate <=> dZMP + Fumarate (R12851, EC 4.3.2.2). Catalysed by adenylosuccinate lyase: Psed_0428.
  dZMP => dZDP. dZMP + ATP <=> dZDP + ADP (R12852, EC 2.7.4.8). Catalysed by guanylate kinase: Psed_1133, Psed_3520.
  dZDP => dZTP. dZDP + ATP <=> dZTP + ADP (R12853, EC 2.7.4.6). Catalysed by nucleoside-diphosphate kinase: Psed_1977.
  Deoxyguanosine <=> Guanine. Deoxyguanosine + Orthophosphate <=> Guanine + 2-Deoxy-D-ribose 1-phosphate (R01969, EC 2.4.2.1). Catalysed by purine-nucleoside phosphorylase: Psed_5287.
  dGTP => Deoxyguanosine. dGTP + H2O <=> Deoxyguanosine + Triphosphate (R01856, EC 3.1.5.1). Catalysed by dGTPase: Psed_4457.
  GTP => Guanosine 3'-diphosphate 5'-triphosphate. ATP + GTP <=> AMP + Guanosine 3'-diphosphate 5'-triphosphate (R00429, EC 2.7.6.5). Catalysed by GTP diphosphokinase / guanosine-3',5'-bis(diphosphate) 3'-diphosphatase: Psed_3578.
  Guanosine 3'-diphosphate 5'-triphosphate <=> Guanosine 3',5'-bis(diphosphate). Guanosine 3'-diphosphate 5'-triphosphate + H2O <=> Guanosine 3',5'-bis(diphosphate) + Orthophosphate (R03409, EC 3.6.1.11, 3.6.1.40). Catalysed by exopolyphosphatase / guanosine-5'-triphosphate,3'-diphosphate pyrophosphatase: Psed_0900, Psed_5637.
  Guanosine 3',5'-bis(diphosphate) <=> GDP. Guanosine 3',5'-bis(diphosphate) + H2O <=> GDP + Diphosphate (R00336, EC 3.1.7.2). Catalysed by GTP diphosphokinase / guanosine-3',5'-bis(diphosphate) 3'-diphosphatase: Psed_3578.
  GTP => 3',5'-Cyclic GMP. GTP <=> 3',5'-Cyclic GMP + Diphosphate (R00434, EC 4.6.1.1). Catalysed by adenylate cyclase: Psed_3392.
  IDP <=> ITP. ATP + IDP <=> ADP + ITP (R00722, EC 2.7.4.6). Catalysed by nucleoside-diphosphate kinase: Psed_1977.
  ITP => IMP. ITP + H2O <=> IMP + Diphosphate (R00720, EC 3.6.1.66). Catalysed by XTP/dITP diphosphohydrolase: Psed_1520.
  alpha-D-Ribose 1-phosphate <=> D-Ribose 5-phosphate (R01057, EC 5.4.2.2). Catalysed by phosphoglucomutase: Psed_3647.
  XTP => Xanthosine 5'-phosphate. XTP + H2O <=> Xanthosine 5'-phosphate + Diphosphate (R02720, EC 3.6.1.66). Catalysed by XTP/dITP diphosphohydrolase: Psed_1520.
  dIDP <=> dITP. ATP + dIDP <=> ADP + dITP (R03530, EC 2.7.4.6). Catalysed by nucleoside-diphosphate kinase: Psed_1977.
  dITP => 2'-Deoxyinosine 5'-phosphate. dITP + H2O <=> 2'-Deoxyinosine 5'-phosphate + Diphosphate (R03531, EC 3.6.1.66). Catalysed by XTP/dITP diphosphohydrolase: Psed_1520.
  3'-AMP => Adenosine. 3'-AMP + H2O <=> Adenosine + Orthophosphate (R01562, EC 3.1.3.6). Catalysed by 5'/3'-nucleotidase: Psed_6152.
  Guanosine 3'-phosphate => Guanosine. Guanosine 3'-phosphate + H2O <=> Guanosine + Orthophosphate (R02148, EC 3.1.3.6). Catalysed by 5'/3'-nucleotidase: Psed_6152.
  Sulfate => Adenylyl sulfate. ATP + Sulfate <=> Diphosphate + Adenylyl sulfate (R00529, EC 2.7.7.4). Catalysed by sulfate adenylyltransferase subunit 1: Psed_4509; sulfate adenylyltransferase subunit 2: Psed_4508.
  Adenylyl sulfate => P1,P4-Bis(5'-adenosyl)tetraphosphate. Adenylyl sulfate + ATP <=> Sulfate + P1,P4-Bis(5'-adenosyl)tetraphosphate (R01618, EC 2.7.7.53). Catalysed by ATP adenylyltransferase: Psed_3612.

## Compounds on the reference map, across all species
ATP; ADP; CO2; Ammonia; AMP; GDP; Glycine; DNA; GTP; RNA; Glyoxylate; 3'-Phosphoadenylyl sulfate; Adenosine 3',5'-bisphosphate; Sulfate; L-Glutamine; ITP; Urea; IDP; D-Ribose 5-phosphate; 5-Phospho-alpha-D-ribose 1-diphosphate; IMP; dATP; GMP; Adenine; Carbamoyl phosphate; dADP; Oxalate; Adenosine; Adenylyl sulfate; Guanine; Hypoxanthine; dGTP; HCO3-; Inosine; ADP-ribose; Deoxyguanosine; dAMP; dGDP; dGMP; Urate; Xanthine; Guanosine; Allantoate; Deoxyadenosine; 3',5'-Cyclic AMP; (S)-Ureidoglycolate; alpha-D-Ribose 1-phosphate; Xanthosine 5'-phosphate; XTP; Oxalureate; 3',5'-Cyclic GMP; Guanosine 3',5'-bis(diphosphate); P1,P4-Bis(5'-adenosyl)tetraphosphate; P1,P4-Bis(5'-guanosyl) tetraphosphate; dIDP; dITP; 3'-AMP; Oxamate; Xanthosine; (S)-Ureidoglycine; (R)(-)-Allantoin; (S)-Allantoin; 2',3'-Cyclic AMP; N-Formiminoglycine; 5-Phosphoribosylamine; Aminoimidazole ribotide; Adenosine tetraphosphate; Inosine 5'-tetraphosphate; N6-(1,2-Dicarboxyethyl)-AMP; 5'-Phosphoribosylglycinamide; 5-Amino-4-imidazolecarboxyamide; 5'-Phosphoribosyl-N-formylglycinamide; P1,P4-Bis(5'-xanthosyl) tetraphosphate; Guanosine 3'-diphosphate 5'-triphosphate; 2-(Formamido)-N1-(5'-phosphoribosyl)acetamidine; 1-(5'-Phosphoribosyl)-5-amino-4-imidazolecarboxamide; 1-(5'-Phosphoribosyl)-5-formamido-4-imidazolecarboxamide; 1-(5-Phospho-D-ribosyl)-5-amino-4-imidazolecarboxylate; 1-(5'-Phosphoribosyl)-5-amino-4-(N-succinocarboxamide)-imidazole; 5-Aminoimidazole; Deoxyinosine; Urate-3-ribonucleoside; 5-Ureido-4-imidazole carboxylate; 5-Amino-4-imidazole carboxylate; Acetyl adenylate; Guanosine 3'-phosphate; 2',3'-Cyclic GMP; Imidazolone; 2'-Deoxyinosine 5'-phosphate; P1,P3-Bis(5'-adenosyl) triphosphate; 5'-Benzoylphosphoadenosine; 5'-Butyrylphosphoinosine; 5-Hydroxyisourate; 5-Hydroxy-2-oxo-4-ureido-2,5-dihydro-1H-imidazole-5-carboxylate; 5-Carboxyamino-1-(5-phospho-D-ribosyl)imidazole; N6-Succino-2-amino-2'-deoxyadenylate; dZMP; dZDP; dZTP; 8-Hydroxyadenine; 2,8-Dihydroxyadenine

## Modules complete in this genome
  De novo purine biosynthesis, PRPP + glutamine => IMP (M00048)
  Adenine ribonucleotide biosynthesis, IMP => ADP,ATP (M00049)
  Guanine ribonucleotide biosynthesis, IMP => GDP,GTP (M00050)
  Deoxyribonucleotide biosynthesis, ADP/GDP/CDP/UDP => dATP/dGTP/dCTP/dUTP (M00053)
  PRPP biosynthesis, ribose-5P => PRPP (M00005)

## Related pathways
  Pentose phosphate pathway; Arginine biosynthesis; Alanine, aspartate and glutamate metabolism; Glycine, serine and threonine metabolism; Histidine metabolism; Glyoxylate and dicarboxylate metabolism; Thiamine metabolism; Riboflavin metabolism; Folate biosynthesis
